# Chemokine signaling pathway - Pteropus vampyrus (large flying fox)
KEGG pathway pvp04062
Organism: Pteropus vampyrus (large flying fox) (Eukaryotes > Animals > Mammals > Chiroptera)
The steps and any description are KEGG's general ones. This genome's genes are matched to them by orthology.
Class: Organismal Systems > Immune system

Inflammatory immune response requires the recruitment of leukocytes to the site of inflammation upon foreign insult. Chemokines are small chemoattractant peptides that provide directional cues for the cell trafficking and thus are vital for protective host response. In addition, chemokines regulate plethora of biological processes of hematopoietic cells to lead cellular activation, differentiation and survival. The chemokine signal is transduced by chemokine receptors (G-protein coupled receptors) expressed on the immune cells. After receptor activation, the alpha- and beta-gamma-subunits of G protein dissociate to activate diverse downstream pathways resulting in cellular polarization and actin reorganization. Various members of small GTPases are involved in this process. Induction of nitric oxide and production of reactive oxygen species are as well regulated by chemokine signal via calcium mobilization and diacylglycerol production.

## Interactions and regulation (reference wiring, genes placed by orthology)
  Key: -> activation, -| inhibition, => induced expression, =| repressed expression, --- binding, -+- dissociation, ..> indirect effect, -/- lost interaction, ... state change.
  CXCL8 group (CXCL8, CXCL9, CXCL12, CXCL13, CXCL16, CXCL14, CX3CL1, CCL1, CCL5, CCL16, CCL17, CCL19, CCL20, CCL21, CCL22, CCL24, CCL25, CCL26, CCL27, CCL28, 105292342 [CXCL1_2_3], 105292340 [CXCL5_6], 105292414 [PPBP], 105292357 [CXCL10], 105292341 [PF4], 105301493 [XCL], 105291966 [CCL2], 105304981 [CCL3], 105305012 [CCL3], 105304982 [CCL4], 111728743 [CCL8], 105291967 [CCL11], 105291968 [CCL13], 105304979 [CCL14], 105304980 [CCL15_23], 111732239 [CCL27]) -> CXCR2 group (CXCR2, CXCR3, CXCR4, CXCR5, CXCR6, XCR1, CX3CR1, CCR8, CCR6, CCR9, CCR4, CCR7, CCR2, CCR1, CCR3, CCR10, 105291073 [CXCR1], 105290282 [CCR5]) (binding/association)
  CXCR2 group -> JAK2/JAK3; GNAI2/GNAI1/GNAI3
  CXCR2 group is linked to 105302452 [GNAQ] (relation type not given)
  JAK2/JAK3 -> STAT1 group (STAT1, STAT2, STAT3, 105306336 [STAT5B]) (phosphorylation)
  GNAI2/GNAI1/GNAI3 -| ADCY2 group (ADCY2, ADCY3, ADCY4, ADCY5, ADCY6, ADCY7, ADCY8, ADCY9, 105308299 [ADCY1])
  GNAI2/GNAI1/GNAI3 -> LYN group (LYN, HCK, FGR, SRC)
  GNAI2/GNAI1/GNAI3 -+- GNB1 group (GNB1, GNB2, GNB3, GNB4, GNB5, GNG2, GNG3, GNG4, GNG5, GNG8, GNG10, GNG11, GNG12, GNG14, GNG13, GNGT1, GNGT2, 105310269 [GNG7])
  ADCY2 group -> PRKACB/PRKACA via 3',5'-Cyclic AMP
  GNB1 group -> PREX1; PIK3CD group (PIK3CD, PIK3CA, PIK3CB, PIK3R2, PIK3R1, 105297140 [PIK3R1_2_3]); PLCB2 group (PLCB2, PLCB3, PLCB4, PLCB1, PLCG1, PLCG2)
  PIK3CD group -> HRAS/KRAS/NRAS; PRKCZ (indirect effect)
  PIK3CD group -> AKT3/AKT1/105300159 [AKT]; PREX1 via Phosphatidylinositol-3,4,5-trisphosphate
  PIK3CD group -> ITK
  PIK3CD group -> PTK2 (phosphorylation)
  PRKCZ -> MAPK1/MAPK3
  HRAS/KRAS/NRAS -> RAF1/BRAF
  RAF1/BRAF -> MAP2K1 (phosphorylation)
  MAP2K1 -> MAPK1/MAPK3 (phosphorylation)
  PREX1 -> RAC1/RAC2/RAC3
  RAC1/RAC2/RAC3 -> PAK1 (indirect effect)
  AKT3/AKT1/105300159 [AKT] ..> CHUK/IKBKB/IKBKG (phosphorylation)
  AKT3/AKT1/105300159 [AKT] -| GSK3A/GSK3B; FOXO3 (phosphorylation)
  CHUK/IKBKB/IKBKG phosphorylates NFKBIA/NFKBIB
  NFKBIA/NFKBIB -+- NFKB1/RELA
  ITK -> VAV3 group (VAV3, VAV1, VAV2, 105302942 [VAV])
  VAV3 group -> RAC1/RAC2/RAC3; RHOA
  VAV3 group -> CDC42 (indirect effect)
  CDC42 -> PAK1; WAS; the complex of PARD3 + PRKCZ + TIAM1
  RHOA -> ROCK1/ROCK2
  PTK2 -> 105289271 [PXN] (phosphorylation)
  PTK2 --- BCAR1
  BCAR1 --- CRKL/CRK
  PLCB2 group -> D-myo-Inositol 1,4,5-trisphosphate
  PLCB2 group -> PRKCD/105308818 [PRKCB] via Diacylglycerol
  PRKCD/105308818 [PRKCB] -> NCF1; PTK2B (indirect effect)
  PTK2B -> the complex of PTK2 + CRKL/CRK + BCAR1 + 105289271 [PXN]
  LYN group -> SHC1 group (SHC1, SHC2, SHC3, SHC4); ITK
  LYN group -> PIK3CD group; the complex of DOCK2 + ELMO1; PTK2B; PTK2 (phosphorylation)
  LYN group is linked to PIK3CG/PIK3R5/PIK3R6 (relation type not given)
  SHC1 group --- GRB2
  GRB2 --- SOS1/SOS2
  SOS1/SOS2 -> HRAS/KRAS/NRAS (indirect effect)
  PIK3CG/PIK3R5/PIK3R6 is linked to Phosphatidylinositol-3,4,5-trisphosphate (relation type not given)
  PIK3CG/PIK3R5/PIK3R6 is linked to ITK, PTK2, HRAS/KRAS/NRAS and PRKCZ (relation type not given)
  the complex of DOCK2 + ELMO1 -> RAC1/RAC2/RAC3
  PTK2B --- 105289271 [PXN]; CRKL/CRK
  105302452 [GNAQ] is linked to PLCB2 group (relation type not given)
  GRK7 group (GRK7, GRK1, GRK3, GRK2, GRK5, GRK6, GRK4) phosphorylates CXCR2 group
  TIAM1 -> RAC1/RAC2/RAC3
  ARRB2/ARRB1 --- CXCR2 group
  Diacylglycerol -> RASGRP2 (indirect effect)
  RASGRP2 -> RAP1A/RAP1B
  RAP1A/RAP1B -> CDC42 (indirect effect)
  Calcium cation -> RASGRP2 (indirect effect)
  Calcium cation -> PRKCD/105308818 [PRKCB]

## Genes
  CXCR4 (105288337): C-X-C chemokine receptor type 4 [K04189]
  GNB5 (105288758): guanine nucleotide-binding protein subunit beta-5 [K04539]
  PLCB2 (105288781): 1-phosphatidylinositol 4,5-bisphosphate phosphodiesterase beta-2 [K05858; EC 3.1.4.11]
  SHC4 (105288811): SHC-transforming protein 4 [K17449]
  ADCY5 (105288850): adenylate cyclase type 5 [K08045; EC 4.6.1.1]
  PRKACB (105289063): cAMP-dependent protein kinase catalytic subunit beta isoform X1 [K04345; EC 2.7.11.11]
  GNG5 (105289068): guanine nucleotide-binding protein G(I)/G(S)/G(O) subunit gamma-5 [K04542]
  105289271: paxillin [K05760]
  STAT1 (105289309): signal transducer and activator of transcription 1-alpha/beta [K11220]
  CRKL (105289311): crk-like protein [K04438]
  MAPK1 (105289326): mitogen-activated protein kinase 1 isoform X2 [K04371; EC 2.7.11.24]
  ADCY3 (105289813): adenylate cyclase type 3 [K08043; EC 4.6.1.1]
  PLCG2 (105289863): 1-phosphatidylinositol 4,5-bisphosphate phosphodiesterase gamma-2 [K05859; EC 3.1.4.11]
  DOCK2 (105289940): dedicator of cytokinesis protein 2 [K12367]
  ITK (105289957): tyrosine-protein kinase ITK/TSK [K07363; EC 2.7.10.2]
  105290282: C-C chemokine receptor type 5 [K04180]
  CCR2 (105290283): C-C chemokine receptor type 2 [K04177]
  CCR3 (105290284): C-C chemokine receptor type 3 [K04178]
  CCR1 (105290285): C-C chemokine receptor type 1 [K04176]
  XCR1 (105290287): chemokine XC receptor 1 [K04193]
  CXCR6 (105290288): C-X-C chemokine receptor type 6 [K04191]
  CCR9 (105290289): C-C chemokine receptor type 9 isoform X1 [K04184]
  CCR8 (105290341): C-C chemokine receptor type 8 [K04183]
  GRK7 (105290356): rhodopsin kinase [K00909; EC 2.7.11.14]
  CDC42 (105290433): cell division control protein 42 homolog isoform X1 [K04393]
  FGR (105290517): tyrosine-protein kinase Fgr [K08891; EC 2.7.10.2]
  105291073: C-X-C chemokine receptor type 2 [K04175]
  CXCR2 (105291074): C-X-C chemokine receptor type 2 [K05050]
  PIK3R5 (105291261): phosphoinositide 3-kinase regulatory subunit 5 isoform X1 [K21290]
  PIK3R6 (105291351): phosphoinositide 3-kinase regulatory subunit 6 [K21290]
  LYN (105291403): tyrosine-protein kinase Lyn isoform X1 [K05854; EC 2.7.10.2]
  GRK5 (105291448): G protein-coupled receptor kinase 5 isoform X1 [K08291; EC 2.7.11.16]
  BRAF (105291659): serine/threonine-protein kinase B-raf isoform X1 [K04365; EC 2.7.11.1]
  ARRB2 (105291748): beta-arrestin-2 isoform X1 [K04439]
  CXCL16 (105291750): C-X-C motif chemokine 16 [K10035]
  CRK (105291866): adapter molecule crk isoform X1 [K04438]
  105291966: C-C motif chemokine 2 [K14624]
  105291967: C-C motif chemokine 11 [K16597]
  105291968: C-C motif chemokine 13 [K16595]
  CCL1 (105291969): C-C motif chemokine 1 [K05514]
  CCL17 (105292027): C-C motif chemokine 17 [K21083]
  CX3CL1 (105292028): fractalkine isoform X1 [K05508]
  CCL22 (105292029): C-C motif chemokine 22 [K21095]
  ADCY7 (105292087): adenylate cyclase type 7 isoform X1 [K08047; EC 4.6.1.1]
  PTK2B (105292221): protein-tyrosine kinase 2-beta [K05871; EC 2.7.10.2]
  ROCK1 (105292284): rho-associated protein kinase 1 isoform X1 [K04514; EC 2.7.11.39]
  CXCL8 (105292339): interleukin-8 [K10030]
  105292340: C-X-C motif chemokine 5/6 [K05506]
  105292341: platelet factor 4 [K05407]
  105292342: C-X-C motif chemokine 1/2/3 [K05505]
  CXCL9 (105292356): C-X-C motif chemokine 9 [K05416]
  105292357: C-X-C motif chemokine 10 [K12671]
  CXCL13 (105292372): C-X-C motif chemokine 13 [K10032]
  105292414: platelet basic protein [K10029]
  SOS1 (105292949): son of sevenless homolog 1 isoform X1 [K03099]
  NFKB1 (105293029): nuclear factor NF-kappa-B p105 subunit isoform X1 [K02580]
  GRB2 (105293353): growth factor receptor-bound protein 2 isoform X1 [K04364]
  GRK6 (105293506): G protein-coupled receptor kinase 6 isoform X3 [K08291; EC 2.7.11.16]
  CXCL14 (105293591): C-X-C motif chemokine 14 isoform X1 [K10033]
  CCR4 (105293598): C-C chemokine receptor type 4 [K04179]
  ELMO1 (105293695): engulfment and cell motility protein 1 [K12366]
  KRAS (105294059): GTPase KRas isoform X2 [K07827]
  GNG11 (105294373): guanine nucleotide-binding protein G(I)/G(S)/G(O) subunit gamma-11 [K04546]
  GNGT1 (105294383): guanine nucleotide-binding protein G(T) subunit gamma-T1 [K04548]
  RAC1 (105294623): LOW QUALITY PROTEIN: ras-related C3 botulinum toxin substrate 1 [K04392]
  CCL20 (105294740): C-C motif chemokine 20 isoform X1 [K14625]
  GNAI2 (105295155): guanine nucleotide-binding protein G(i) subunit alpha-2 [K04630]
  FOXO3 (105295250): forkhead box protein O3 [K09408]
  ROCK2 (105295461): LOW QUALITY PROTEIN: rho-associated protein kinase 2 [K17388; EC 2.7.11.39]
  GNAI1 (105295517): guanine nucleotide-binding protein G(i) subunit alpha-1 [K04630]
  GNG12 (105295886): guanine nucleotide-binding protein G(I)/G(S)/G(O) subunit gamma-12 [K04347]
  GNB3 (105295952): guanine nucleotide-binding protein G(I)/G(S)/G(T) subunit beta-3 [K07825]
  PREX1 (105296076): phosphatidylinositol 3,4,5-trisphosphate-dependent Rac exchanger 1 protein [K12365]
  SHC1 (105296379): SHC-transforming protein 1 isoform X3 [K06279]
  SRC (105296513): proto-oncogene tyrosine-protein kinase Src [K05704; EC 2.7.10.2]
  PLCG1 (105296521): 1-phosphatidylinositol 4,5-bisphosphate phosphodiesterase gamma-1 [K01116; EC 3.1.4.11]
  NRAS (105296550): GTPase NRas isoform X1 [K07828]
  PIK3R2 (105296605): phosphatidylinositol 3-kinase regulatory subunit beta [K02649]
  JAK3 (105296612): tyrosine-protein kinase JAK3 [K11218; EC 2.7.10.2]
  RAP1A (105296884): ras-related protein Rap-1A [K04353]
  105297140: phosphatidylinositol 3-kinase regulatory subunit gamma isoform X1 [K02649]
  GNAI3 (105297202): guanine nucleotide-binding protein G(k) subunit alpha [K04630]
  ADCY6 (105297518): adenylate cyclase type 6 isoform X1 [K08046; EC 4.6.1.1]
  PAK1 (105297614): serine/threonine-protein kinase PAK 1 [K04409; EC 2.7.11.1]
  ARRB1 (105297636): beta-arrestin-1 isoform X2 [K04439]
  GNG3 (105297807): guanine nucleotide-binding protein G(I)/G(S)/G(O) subunit gamma-3 isoform X2 [K04540]
  PLCB3 (105297846): 1-phosphatidylinositol 4,5-bisphosphate phosphodiesterase beta-3 [K05858; EC 3.1.4.11]
  BAD (105297848): bcl2-associated agonist of cell death [K02158]
  RASGRP2 (105297993): RAS guanyl-releasing protein 2 [K12361]
  RELA (105297999): transcription factor p65 [K04735]
  VAV3 (105298133): guanine nucleotide exchange factor VAV3 [K05730]
  AKT3 (105298702): RAC-gamma serine/threonine-protein kinase isoform X1 [K04456; EC 2.7.11.1]
  PLCB4 (105298737): 1-phosphatidylinositol 4,5-bisphosphate phosphodiesterase beta-4 isoform X1 [K05858; EC 3.1.4.11]
  RAF1 (105299021): RAF proto-oncogene serine/threonine-protein kinase isoform X1 [K04366; EC 2.7.11.1]
  PIK3R1 (105299371): phosphatidylinositol 3-kinase regulatory subunit alpha isoform X3 [K02649]
  PLCB1 (105299444): 1-phosphatidylinositol 4,5-bisphosphate phosphodiesterase beta-1 [K05858; EC 3.1.4.11]
  ADCY2 (105299581): adenylate cyclase type 2 [K08042; EC 4.6.1.1]
  CXCR3 (105299597): C-X-C chemokine receptor type 3 [K04188]
  NCF1 (105299667): neutrophil cytosol factor 1 isoform X1 [K08011]
  CCL26 (105299690): C-C motif chemokine 26 [K21096]
  GNB2 (105299738): guanine nucleotide-binding protein G(I)/G(S)/G(T) subunit beta-2 [K04537]
  CCL24 (105299777): C-C motif chemokine 24 [K21097]
  105300159: RAC-beta serine/threonine-protein kinase isoform X2 [K04456; EC 2.7.11.1]
  NFKBIB (105300180): NF-kappa-B inhibitor beta [K02581]
  SHC3 (105300265): SHC-transforming protein 3 [K17448]
  PIK3CG (105300332): phosphatidylinositol 4,5-bisphosphate 3-kinase catalytic subunit gamma isoform [K21289; EC 2.7.1.153]
  IKBKB (105301022): inhibitor of nuclear factor kappa-B kinase subunit beta [K07209; EC 2.7.11.10]
  VAV1 (105301110): proto-oncogene vav [K05730]
  RAC3 (105301137): ras-related C3 botulinum toxin substrate 3 [K07861]
  GRK4 (105301218): G protein-coupled receptor kinase 4 [K08291; EC 2.7.11.16]
  ADCY8 (105301250): adenylate cyclase type 8 [K08048; EC 4.6.1.1]
  TIAM1 (105301274): T-lymphoma invasion and metastasis-inducing protein 1 [K05731]
  CCL28 (105301292): C-C motif chemokine 28 [K05513]
  GSK3B (105301304): glycogen synthase kinase-3 beta isoform X1 [K03083; EC 2.7.11.26]
  105301493: C motif chemokine [K05507]
  GRK3 (105301826): beta-adrenergic receptor kinase 2 isoform X1 [K00910; EC 2.7.11.15]
  RAP1B (105302160): ras-related protein Rap-1b [K07836]
  SHC2 (105302278): SHC-transforming protein 2 [K17447]
  RHOA (105302383): transforming protein RhoA [K04513]
  105302452: guanine nucleotide-binding protein G(q) subunit alpha [K04634]
  IKBKG (105302532): NF-kappa-B essential modulator [K07210]
  STAT2 (105302576): signal transducer and activator of transcription 2 isoform X2 [K11221]
  GNG4 (105302718): guanine nucleotide-binding protein G(I)/G(S)/G(O) subunit gamma-4 isoform X1 [K04541]
  105302942: guanine nucleotide exchange factor VAV [K05730]
  PARD3 (105303015): partitioning defective 3 homolog [K04237]
  ADCY9 (105303095): adenylate cyclase type 9 [K08049; EC 4.6.1.1]
  NFKBIA (105303182): NF-kappa-B inhibitor alpha [K04734]
  JAK2 (105303192): tyrosine-protein kinase JAK2 [K04447; EC 2.7.10.2]
  GNG13 (105303281): guanine nucleotide-binding protein G(I)/G(S)/G(O) subunit gamma-13 isoform X4 [K04547]
  GNB1 (105303584): guanine nucleotide-binding protein G(I)/G(S)/G(T) subunit beta-1 [K04536]
  PRKCZ (105303610): LOW QUALITY PROTEIN: protein kinase C zeta type [K18952; EC 2.7.11.13]
  CCR6 (105303703): C-C chemokine receptor type 6 isoform X1 [K04181]
  AKT1 (105303899): RAC-alpha serine/threonine-protein kinase [K04456; EC 2.7.11.1]
  CXCL12 (105304170): stromal cell-derived factor 1 isoform X1 [K10031]
  PRKCD (105304348): protein kinase C delta type isoform X1 [K06068; EC 2.7.11.13]
  MAPK3 (105304566): mitogen-activated protein kinase 3 isoform X1 [K04371; EC 2.7.11.24]
  CHUK (105304619): inhibitor of nuclear factor kappa-B kinase subunit alpha isoform X1 [K04467; EC 2.7.11.10]
  CCL5 (105304977): C-C motif chemokine 5 [K12499]
  CCL16 (105304978): C-C motif chemokine 16 [K21093]
  105304979: C-C motif chemokine 14 [K21092]
  105304980: C-C motif chemokine 15/23 [K05511]
  105304981: C-C motif chemokine 3 [K05408]
  105304982: C-C motif chemokine 4 [K12964]
  105305012: C-C motif chemokine 3 [K05408]
  GRK1 (105305099): rhodopsin kinase [K00909; EC 2.7.11.14]
  BCAR1 (105305354): breast cancer anti-estrogen resistance protein 1 isoform X4 [K05726]
  HCK (105305509): tyrosine-protein kinase HCK isoform X2 [K08893; EC 2.7.10.2]
  HRAS (105305933): GTPase HRas isoform X1 [K02833]
  STAT3 (105306294): signal transducer and activator of transcription 3 isoform X1 [K04692]
  CCR10 (105306334): C-C chemokine receptor type 10 [K04185]
  105306336: signal transducer and activator of transcription 5B [K11224]
  CCL27 (105306440): C-C motif chemokine 27 [K16598]
  CCL21 (105306442): C-C motif chemokine 21 [K16062]
  CCL19 (105306479): C-C motif chemokine 19 [K05512]
  GNG14 (105307158): putative guanine nucleotide-binding protein G(I)/G(S)/G(O) subunit gamma-14 [K04347]
  PIK3CD (105307215): phosphatidylinositol 4,5-bisphosphate 3-kinase catalytic subunit delta isoform isoform X1 [K00922; EC 2.7.1.153]
  GNGT2 (105307274): guanine nucleotide-binding protein G(I)/G(S)/G(O) subunit gamma-T2 [K04549]
  GSK3A (105307350): glycogen synthase kinase-3 alpha [K08822; EC 2.7.11.26]
  GNB4 (105307521): guanine nucleotide-binding protein subunit beta-4 [K04538]
  CCR7 (105307527): C-C chemokine receptor type 7 [K04182]
  PIK3CA (105307575): phosphatidylinositol 4,5-bisphosphate 3-kinase catalytic subunit alpha isoform [K00922; EC 2.7.1.153]
  CCL25 (105307707): C-C motif chemokine 25 [K13072]
  PTK2 (105307748): focal adhesion kinase 1 [K05725; EC 2.7.10.2]
  GNG10 (105307968): guanine nucleotide-binding protein G(I)/G(S)/G(O) subunit gamma-10 [K04545]
  VAV2 (105308212): guanine nucleotide exchange factor VAV2 [K05730]
  105308299: adenylate cyclase type 1-like [K08041; EC 4.6.1.1]
  PRKACA (105308501): cAMP-dependent protein kinase catalytic subunit alpha [K04345; EC 2.7.11.11]
  105308818: protein kinase C beta type [K19662; EC 2.7.11.13]
  CXCR5 (105308846): C-X-C chemokine receptor type 5 [K04190]
  PIK3CB (105308956): phosphatidylinositol 4,5-bisphosphate 3-kinase catalytic subunit beta isoform isoform X2 [K00922; EC 2.7.1.153]
  GNG2 (105309385): guanine nucleotide-binding protein G(I)/G(S)/G(O) subunit gamma-2 [K07826]
  ADCY4 (105309400): adenylate cyclase type 4 [K08044; EC 4.6.1.1]
  SOS2 (105309535): son of sevenless homolog 2 [K03099]
  MAP2K1 (105309827): dual specificity mitogen-activated protein kinase kinase 1 isoform X1 [K04368; EC 2.7.12.2]
  GRK2 (105309917): beta-adrenergic receptor kinase 1 isoform X1 [K00910; EC 2.7.11.15]
  WAS (105310012): wiskott-Aldrich syndrome protein [K05747]
  105310269: guanine nucleotide-binding protein G(I)/G(S)/G(O) subunit gamma-7 [K04543]
  CX3CR1 (105310437): CX3C chemokine receptor 1 [K04192]
  RAC2 (105311532): ras-related C3 botulinum toxin substrate 2 isoform X2 [K07860]
  111728743: C-C motif chemokine 8 [K16596]
  111732239: C-C motif chemokine 27 [K16598]
  GNG8 (111744611): guanine nucleotide-binding protein G(I)/G(S)/G(O) subunit gamma-8 [K04544]

## Compounds on the reference map, across all species
Calcium cation; Diacylglycerol; 3',5'-Cyclic AMP; D-myo-Inositol 1,4,5-trisphosphate; Phosphatidylinositol-3,4,5-trisphosphate

## Related pathways
  MAPK signaling pathway; Cytokine-cytokine receptor interaction; Ubiquitin mediated proteolysis; JAK-STAT signaling pathway; Leukocyte transendothelial migration; Regulation of actin cytoskeleton
